Glycolysis in Campylobacter concisus

Class: Carbohydrate degradation. Proteins placed by automatic annotation (unreviewed entries).

Sub-pathway: D-glyceraldehyde 3-phosphate and glycerone phosphate from D-glucose
Step 2 of 4: glucose-6-phosphate isomerase (EC 5.3.1.9). Genes: pgi (A0A248SNC2), pgi (CVS89_07190, A0A248SND1)
  alpha-D-glucose 6-phosphate = beta-D-fructose 6-phosphate [RHEA:11816]
